Zeatin biosynthesis - Raphanus sativus (radish)
KEGG pathway rsz00908
Organism: Raphanus sativus (radish) (Eukaryotes > Plants > Eudicots > Mustard family)
The steps and any description are KEGG's general ones. This genome's genes are matched to them by orthology.
Class: Metabolism > Metabolism of terpenoids and polyketides

[Reactions]
* Dimethylallyl diphosphate + tRNA => tRNA containing 6-isopentenyladenosine. Dimethylallyl diphosphate + tRNA adenine <=> Diphosphate + tRNA containing 6-isopentenyladenosine (R01122, EC 2.5.1.75). Catalysed by tRNA dimethylallyltransferase: 108839698, 108846922, 108849617, 130504162, 130506631.
* Dimethylallyl diphosphate + AMP => N6-(delta2-Isopentenyl)-adenosine 5'-monophosphate. Dimethylallyl diphosphate + AMP <=> Diphosphate + N6-(delta2-Isopentenyl)-adenosine 5'-monophosphate (R04038, EC 2.5.1.27). Catalysed by adenylate dimethylallyltransferase (cytokinin synthase): 108810869, 108811091, 108814934, 108816322, 108831384, 108832634, 108840120, 108852152, 108859273, 108859686, 130506512, 130507499.
* N6-(delta2-Isopentenyl)-adenosine 5'-monophosphate => trans-Zeatin riboside monophosphate. N6-(delta2-Isopentenyl)-adenosine 5'-monophosphate + [Reduced NADPH---hemoprotein reductase] + Oxygen <=> trans-Zeatin riboside monophosphate + [Oxidized NADPH---hemoprotein reductase] + H2O (R08055). Catalysed by cytokinin trans-hydroxylase: 108841866, 108852244.
* Zeatin + UDP-glucose <=> trans-Zeatin-7-beta-D-glucoside + UDP (R08075, EC 2.4.1.-). Catalysed by cytokinin-N-glucosyltransferase: 108814781, 108818109.
* Dihydrozeatin + UDP-glucose => UDP + Dihydrozeatin-O-glucoside. Dihydrozeatin + UDP-glucose <=> Dihydrozeatin-O-glucoside + UDP (R08076, EC 2.4.1.-). Catalysed by UDP-glucosyltransferase 73C: 108805690, 108805691, 108807286, 108811516, 108844132, 108844133, 108846654, 108852109, 108854439, 108861354; UDP-glucosyltransferase 85A: 108806616, 108807080, 108810469, 108819454, 108852818, 108854635, 130498348.
* N6-(Delta2-Isopentenyl)-adenine => 3-Methyl-2-butenal + Adenine. N6-(Delta2-Isopentenyl)-adenine + H2O + Acceptor <=> Adenine + 3-Methyl-2-butenal + Reduced acceptor (R05708, EC 1.5.99.12). Catalysed by cytokinin dehydrogenase: 108811715, 108816044, 108817875, 108824931, 108825934, 108826378, 108840141, 108847852, 108849518, 108852197, 130510414, 130512880.
* Dimethylallyl diphosphate + ATP => Isopentenyladenosine-5'-triphosphate. Dimethylallyl diphosphate + ATP <=> Isopentenyladenosine-5'-triphosphate + Diphosphate (R08051, EC 2.5.1.112). Catalysed by adenylate dimethylallyltransferase (cytokinin synthase): 108810869, 108811091, 108814934, 108816322, 108831384, 108832634, 108840120, 108852152, 108859273, 108859686, 130506512, 130507499.
* Isopentenyladenosine-5'-triphosphate => trans-Zeatin riboside triphosphate. Isopentenyladenosine-5'-triphosphate + [Reduced NADPH---hemoprotein reductase] + Oxygen <=> trans-Zeatin riboside triphosphate + [Oxidized NADPH---hemoprotein reductase] + H2O (R08053). Catalysed by cytokinin trans-hydroxylase: 108841866, 108852244.
* Isopentenyladenosine-5'-diphosphate => trans-Zeatin riboside diphosphate. Isopentenyladenosine-5'-diphosphate + [Reduced NADPH---hemoprotein reductase] + Oxygen <=> trans-Zeatin riboside diphosphate + [Oxidized NADPH---hemoprotein reductase] + H2O (R08054). Catalysed by cytokinin trans-hydroxylase: 108841866, 108852244.
* Dimethylallyl diphosphate + ADP => Isopentenyladenosine-5'-diphosphate. Dimethylallyl diphosphate + ADP <=> Isopentenyladenosine-5'-diphosphate + Diphosphate (R08052, EC 2.5.1.112). Catalysed by adenylate dimethylallyltransferase (cytokinin synthase): 108810869, 108811091, 108814934, 108816322, 108831384, 108832634, 108840120, 108852152, 108859273, 108859686, 130506512, 130507499.
